Pyruvate metabolism in Erwinia iniecta B120
Subsystem of EMBL GEMs Erwinia iniecta B120, a genome-scale metabolic model of Erwinia iniecta B120. It holds 14 reactions and 22 genes.
The model file names no subsystems; reactions are grouped by the subsystem or pathway that their identifiers have in BiGG, VMH, KEGG or MetaCyc, so a group may be only a fragment of its pathway.

reaction | equation | compartment | EC | gene rule | PMID
ACKr: Acetate kinase | Acetate + ATP ⇌ Acetyl phosphate + ADP | cytosol | 2.7.2.15 | WP_052897276.1 or WP_052900064.1 | -
PTAr: Phosphotransacetylase | Acetyl-CoA + Phosphate ⇌ Acetyl phosphate + CoA | cytosol | 2.3.1.8 | WP_072133249.1 | -
ACS: Acetyl-CoA synthetase | Acetate + ATP + CoA → Acetyl-CoA + AMP + Diphosphate | cytosol | 6.2.1.1 | WP_052898761.1 | -
ACALD: Acetaldehyde dehydrogenase (acetylating) | Acetaldehyde + CoA + NAD+ ⇌ Acetyl-CoA + H+ + NADH | cytosol | 1.2.1.10 | WP_052899788.1 or WP_052902541.1 | -
ADHEr: Acetaldehyde dehydrogenase | Acetyl-CoA + 2 H+ + 2 NADH → CoA + Ethanol + 2 NAD+ | cytosol | - | WP_052899788.1 or WP_052902541.1 | -
ALCD2x: Alcohol dehydrogenase (ethanol) | Ethanol + NAD+ ⇌ Acetaldehyde + H+ + NADH | cytosol | 1.1.1.71 | WP_052897724.1 or WP_052899788.1 or WP_052902541.1 or WP_052903029.1 or WP_072133222.1 | -
ALCD2ir: Alcohol dehydrogenase  reverse rxn  acetaldehyde   ethanol | Acetaldehyde + H+ + NADH → Ethanol + NAD+ | cytosol | 1.1.1.71 | WP_052899788.1 or WP_052903029.1 | -
ALR3: Aldose reductase (acetol) | Acetol + H+ + NADPH → (S)-Propane-1,2-diol + NADP+ | cytosol | - | - | -
DMALRED: (S)-Malate:(acceptor) oxidoreductase | FAD + L-Malate → FADH2 + Oxaloacetate | cytosol | 1.1.5.4 | WP_052898119.1 | -
OAADC: Oxaloacetate decarboxylase | H+ + Oxaloacetate → CO2 + Pyruvate | cytosol | 4.1.1.3 | WP_052900170.1 | -
LDH_D: D-lactate dehydrogenase | D-Lactate + NAD+ ⇌ H+ + NADH + Pyruvate | cytosol | 1.1.1.28 | WP_052896928.1 or WP_052899017.1 | -
PFL: Pyruvate formate lyase | CoA + Pyruvate → Acetyl-CoA + Formate | cytosol | 2.3.1.54 | WP_052901330.1 or (WP_052896537.1 and WP_052896538.1) or (WP_052896538.1 and WP_052901330.1) or (WP_052896537.1 and WP_052896538.1 and WP_052901330.1) | -
PFOR: Pyruvate flavodoxin oxidoreductase | CoA + H+ + Pyruvate + Flavodoxin (oxidized) - obsolete → Acetyl-CoA + CO2 + Flavodoxin (reduced) - obsolete | cytosol | 1.2.7.-, 1.2.7.1 | (WP_052896730.1 and WP_052898846.1) or (WP_052896730.1 and WP_052899471.1) or (WP_052899019.1 and WP_052899477.1) or (WP_052899019.1 and WP_052899831.1) | -
POR5: Pyruvate synthase | CoA + 2 Flavodoxin semi oxidized + Pyruvate → Acetyl-CoA + CO2 + 2 Flavodoxin reduced + H+ | cytosol | - | (WP_052899019.1 and WP_052899477.1) or (WP_052899019.1 and WP_052899831.1) | -